RNA processing > organelle machinery > plastidial mRNA stabilisation > ribonucleoprotein (CP33b)
Gossypium hirsutum, MapMan bin assignment (PLAZA 5.0)

Identifier: 16.11.2.4
Parent bin: RNA processing > organelle machinery > plastidial mRNA stabilisation

Genes assigned to this bin (5):
Gohir.A03G000053, Gohir.D11G029700, Gohir.D01G115900, Gohir.A11G031000, Gohir.D03G172600
